Path2Models BMID000000142276: Arginine and proline metabolism
Organism: Dictyostelium purpureum
34 reactions and 21 genes.
The model assigns no subsystems; reactions are grouped by the KEGG pathway of their KEGG reaction, so a group may be only a fragment of its pathway. Arrows are two-way because the pipeline did not curate directions.

1. L-Glutamate:ammonia ligase (ADP-forming) (MNXR32767_i), EC 6.3.1.2
   H(+) + L-glutamine zwitterion + ADP + phosphate <=> NH4(+) + ATP + L-glutamate  (intracellular)
   Genes: DICPUDRAFT_93892

2. L-glutamate:NAD+ oxidoreductase (deaminating) (MNXR32818_i), EC 1.4.1.2, 1.4.1.3, 1.4.1.4
   H2O + NAD(+) + L-glutamate <=> H(+) + NADH(2-) + NH4(+) + 2-oxoglutarate  (intracellular)
   Genes: DICPUDRAFT_94010 or DICPUDRAFT_55370

3. L-Glutamate:NADP+ oxidoreductase (deaminating) (MNXR33333_i), EC 1.4.1.13, 1.4.1.2, 1.4.1.3, 1.4.1.4
   H2O + NADP(+) + L-glutamate <=> H(+) + NH4(+) + 2-oxoglutarate + NADPH  (intracellular)
   Genes: DICPUDRAFT_55370 or DICPUDRAFT_94010

4. N2-Acetyl-L-ornithine:2-oxoglutarate aminotransferase (MNXR30610_i), EC 2.6.1.11
   2-oxoglutarate + N(2)-acetyl-L-ornithine zwitterion <=> 2-acetamido-5-oxopentanoate + L-glutamate  (intracellular)
   Genes: DICPUDRAFT_151611

5. N-acetyl-L-glutamate-5-semialdehyde:NADP+ 5-oxidoreductase (phosphrylating) (MNXR571_i), EC 1.2.1.38
   H(+) + N-acetyl-L-gamma-glutamyl phosphate(3-) + NADPH <=> 2-acetamido-5-oxopentanoate + NADP(+) + phosphate  (intracellular)
   Genes: DICPUDRAFT_91829

6. (S)-1-pyrroline-5-carboxylate:NADP+ oxidoreductase (MNXR32829_i), EC 1.5.1.12
   2 H2O + (S)-1-pyrroline-5-carboxylate + NADP(+) <=> H(+) + NADPH + L-glutamate  (intracellular)
   Genes: DICPUDRAFT_47368

7. (S)-1-pyrroline-5-carboxylate:NAD+ oxidoreductase (MNXR32068_i), EC 1.5.1.-, 1.5.1.12
   2 H2O + (S)-1-pyrroline-5-carboxylate + NAD(+) <=> H(+) + NADH(2-) + L-glutamate  (intracellular)
   Genes: DICPUDRAFT_47368

8. acetyl-CoA:L-glutamate N-acetyltransferase (MNXR30582_i), EC 2.1.4.1, 2.3.1.1
   H(+) + CoA + N-acetyl-L-glutamate(2-) <=> acetyl-CoA(4-) + L-glutamate  (intracellular)
   Genes: DICPUDRAFT_47757

9. N2-Acetyl-L-ornithine:L-glutamate N-acetyltransferase (MNXR33559_i), EC 2.3.1.35
   L-ornithinium(1+) + N-acetyl-L-glutamate(2-) <=> N(2)-acetyl-L-ornithine zwitterion + L-glutamate  (intracellular)
   Genes: DICPUDRAFT_47757 or DICPUDRAFT_51357 or DICPUDRAFT_53427

10. N2-Acetyl-L-ornithine amidohydrolase (MNXR437_i), EC 3.5.1.14, 3.5.1.16
   H2O + N(2)-acetyl-L-ornithine zwitterion <=> L-ornithinium(1+) + acetate  (intracellular)
   Genes: DICPUDRAFT_53427 or DICPUDRAFT_51357 or DICPUDRAFT_47757

11. L-Ornithine:2-oxo-acid aminotransferase (MNXR32762_i), EC 2.6.1.13
   L-ornithinium(1+) + 2-oxoglutarate <=> L-glutamic 5-semialdehyde zwitterion + L-glutamate  (intracellular)
   Genes: DICPUDRAFT_93358

12. L-Glutamate 5-semialdehyde:NAD+ oxidoreductase (MNXR32297_i), EC 1.5.1.12
   H2O + L-glutamic 5-semialdehyde zwitterion + NAD(+) <=> 2 H(+) + NADH(2-) + L-glutamate  (intracellular)
   Genes: DICPUDRAFT_47368

13. L-erythro-4-hydroxyglutamate:2-oxoglutarate aminotransferase (MNXR59766_i), EC 2.6.1.1, 2.6.1.23
   2-oxoglutarate + 4-hydroxy-L-glutamate(1-) <=> L-glutamate + D-4-hydroxy-2-oxoglutarate  (intracellular)
   Genes: DICPUDRAFT_92991

14. D-Aspartate:2-oxoglutarate aminotransferase (MNXR59767_i), EC 2.6.1.21
   4-hydroxy-L-glutamate(1-) + oxaloacetate <=> D-4-hydroxy-2-oxoglutarate + D-aspartate(1-)  (intracellular)
   Genes: DICPUDRAFT_92991

15. L-Glutamine amidohydrolase (MNXR32746_i), EC 1.4.1.13, 1.4.7.1, 3.5.1.2, 3.5.1.38, 4.3.3.6, 6.3.5.4, 6.3.5.5
   H2O + L-glutamine zwitterion <=> NH4(+) + L-glutamate  (intracellular)
   Genes: DICPUDRAFT_93892

16. N-Acetylputrescine:oxygen oxidoreductase(deaminating)(flavin-containing) (MNXR55048_i), EC 1.4.3.4
   H(+) + NH4(+) + 4-acetamidobutanal + hydrogen peroxide <=> H(+) + N-acetylputrescinium + H2O + dioxygen  (intracellular)
   Genes: DICPUDRAFT_50048

17. L-Proline,2-oxoglutarate:oxygen oxidoreductase (4-hydroxylating) (MNXR4440_i), EC 1.14.11.-, 1.14.11.2, 1.14.11.29
   CO(2) + succinate(2-) + trans-4-hydroxy-L-proline zwitterion <=> L-proline + 2-oxoglutarate + dioxygen  (intracellular)
   Genes: DICPUDRAFT_151895

18. L-proline:(acceptor) oxidoreductase (MNXR56693_i), EC 1.5.99.8
   H(+) + AH2 + (S)-1-pyrroline-5-carboxylate <=> L-proline + an oxidized electron acceptor  (intracellular)
   Genes: DICPUDRAFT_37322

19. R00135 (MNXR59113_i), EC 3.4.11.5
   H2O + a peptide <=> L-proline + a peptide  (intracellular)
   Genes: DICPUDRAFT_38349 or DICPUDRAFT_91370

20. L-ornithine ammonia-lyase (cyclizing; L-proline-forming) (MNXR3985_i), EC 4.3.1.12
   L-ornithinium(1+) <=> L-proline + NH4(+)  (intracellular)
   Genes: DICPUDRAFT_9254

21. L-Proline:NAD+ 5-oxidoreductase (MNXR4062_i), EC 1.5.1.2, 1.5.99.8
   H(+) + H(+) + NADH(2-) + (S)-1-pyrroline-5-carboxylate <=> L-proline + NAD(+)  (intracellular)
   Genes: DICPUDRAFT_37322

22. L-1-Pyrroline-3-hydroxy-5-carboxylate:NAD+ oxidoreductase (MNXR26532_i), EC 1.5.1.-, 1.5.1.12
   2 H2O + NAD(+) + 1-pyrroline-3-hydroxy-5-carboxylate <=> H(+) + NADH(2-) + 4-hydroxy-L-glutamate(1-)  (intracellular)
   Genes: DICPUDRAFT_47368

23. L-1-Pyrroline-3-hydroxy-5-carboxylate:NADP+ oxidoreductase (MNXR26535_i), EC 1.5.1.12
   2 H2O + NADP(+) + 1-pyrroline-3-hydroxy-5-carboxylate <=> H(+) + 4-hydroxy-L-glutamate(1-) + NADPH  (intracellular)
   Genes: DICPUDRAFT_47368

24. L-erythro-4-Hydroxyglutamate:NAD+ oxidoreductase (MNXR54919_i), EC 1.5.1.12, 1.5.99.8
   H2O + L-4-hydroxyglutamate semialdehyde + NAD(+) <=> 2 H(+) + NADH(2-) + 4-hydroxy-L-glutamate(1-)  (intracellular)
   Genes: DICPUDRAFT_47368 or DICPUDRAFT_37322

25. 4-aminobutanal:NAD+ 1-oxidoreductase (MNXR337_i), EC 1.2.1.-, 1.2.1.19, 1.2.1.3
   H2O + 4-ammoniobutanal + NAD(+) <=> 2 H(+) + NADH(2-) + 4-aminobutanoate  (intracellular)
   Genes: DICPUDRAFT_151785

26. 4-Aminobutyraldehyde:NAD+ oxidoreductase (MNXR14923_i), EC 1.2.1.3
   H2O + 4-ammoniobutanal + NADP(+) <=> 2 H(+) + 4-aminobutanoate + NADPH  (intracellular)
   Genes: DICPUDRAFT_151785

27. N4-Acetylaminobutanal:NAD+ oxidoreductase (MNXR3689_i), EC 1.2.1.3
   2 H(+) + NADH(2-) + 4-acetamidobutanoate <=> 4-acetamidobutanal + H2O + NAD(+)  (intracellular)
   Genes: DICPUDRAFT_151785

28. L-Proline:NADP+ 5-oxidoreductase (MNXR55820_i), EC 1.5.1.2
   2 H(+) + (S)-1-pyrroline-5-carboxylate + NADPH <=> L-proline + NADP(+)  (intracellular)
   Genes: DICPUDRAFT_37322

29. L-ornithine carboxy-lyase (putrescine-forming) (MNXR3986_i), EC 4.1.1.17
   H(+) + L-ornithinium(1+) <=> putrescine + CO(2)  (intracellular)
   Genes: DICPUDRAFT_98470

30. S-adenosyl-L-methionine carboxy-lyase [(5-deoxy-5-adenosyl)(3-aminopropyl)methylsulfonium-forming] (MNXR484_i), EC 4.1.1.50
   H(+) + S-adenosyl-L-methionine <=> CO(2) + S-adenosylmethioninaminium  (intracellular)
   Genes: DICPUDRAFT_50446

31. S-adenosylmethioninamine:putrescine 3-aminopropyltransferase (MNXR4892_i), EC 2.5.1.16
   H(+) + spermidine(3+) + 5'-S-methyl-5'-thioadenosine <=> putrescine + S-adenosylmethioninaminium  (intracellular)
   Genes: DICPUDRAFT_41363

32. S-adenosylmethioninamine:spermidine 3-aminopropyltransferase (MNXR4895_i), EC 2.5.1.16, 2.5.1.22
   H(+) + 5'-S-methyl-5'-thioadenosine + spermine(4+) <=> spermidine(3+) + S-adenosylmethioninaminium  (intracellular)
   Genes: DICPUDRAFT_41363

33. N-acetyl-L-citrulline amidohydrolase (MNXR8886_i), EC 3.5.1.16, 3.5.1.-
   H2O + N-acetyl-L-citrullinate <=> L-citrulline zwitterion + acetate  (intracellular)
   Genes: DICPUDRAFT_51357

34. ATP:N-acetyl-L-glutamate 5-phosphotransferase (MNXR382_i), EC 2.7.2.8
   ATP + N-acetyl-L-glutamate(2-) <=> N-acetyl-L-gamma-glutamyl phosphate(3-) + ADP  (intracellular)
   Genes: DICPUDRAFT_91829